EMBL GEMs Vibrio metschnikovii CIP 69 14: Exchange and demand reactions
Organism: Vibrio metschnikovii CIP 69 14
232 reactions.

Boundary reactions, extracellular space, both ways: (R)-Propane-1,2-diol; (S)-Propane-1,2-diol; D-Glucose; H2O; 1,4-alpha-D-glucan; 2',3'-Cyclic AMP; 2',3'-Cyclic CMP; 2',3'-Cyclic GMP; 2',3'-Cyclic UMP; H+; 2-Phosphoglycolate; 3,4-Dihydroxybenzoate; 3,4-Dihydroxyphenylacetaldehyde; L-Leucine; 3'-AMP; 3'-cmp; 3'-GMP; 3 Hydroxyphenylacetic acid; 3-Oxoadipate; L-alanine-D-glutamate-meso-2,6-diaminoheptanedioate; 3'-UMP; 4-Hydroxybenzoate; L-Alanine; Chloride; L-alanine-D-glutamate-meso-2,6-diaminoheptanedioate-D-alanine; Dextrin; Starch; L-Arabinose; 4-Aminobutanoate; Acetaldehyde; N-Acetyl-D-glucosamine; Acetate; Choline; N-Acetylmuramate; 4-Amino-4-deoxy-L-arabinose modified core oligosaccharide lipid A; Phosphate; O-Acetyl-L-serine; Adenosine; Inosine; Ammonium; Adenine; Agmatine; L-Malate; D-Alanyl-D-alanine; L-Asparagine; L-Cysteine; D-Alanine; L-Glutamine; Glycine; L-Serine; L-Threonine; L-Arginine; Allantoin; Cys-Gly; Maltose; Maltotriose; N-Acetyl-D-glucosamine(anhydrous)N-Acetylmuramic acid; D Arabinose; Fe3+; Arbutin; L-Lysine; Ornithine; L-Ascorbate; L-Aspartate; L-Phenylalanine; Arsenite; Arsenate; Potassium; L-Proline; Cellobiose; Methanol; Butyrate (n-C4:0); Calcium; 1,5-Diaminopentane; N,N'-diacetylchitobiose; Citrate; Magnesium; Mn2+; Co2+; Zinc; Succinate; Formate; Cold adapted KDO(2)-lipid (A); Oxalate; CO2; Core oligosaccharide lipid A; Cu2+; Hydrogen cyanide; O2; L-Glutamate; Cytidine; Deoxyadenosine; Decanoate (n-C10:0); Deoxycytidine; Dodecanoate (n-C12:0); 2-Dehydro-3-deoxy-D-gluconate; D-Lactate; Dimethyl sulfide; Dimethyl sulfoxide; Dopamine; Deoxyuridine; Phosphoethanolamine KDO(2)-lipid (A); Hexadecanoate (n-C16:0); Hexadecenoate (n-C16:1); Octadecanoate (n-C18:0); Octadecenoate (n-C18:1); Tetradecanoate (n-C14:0); Ethanol; H2; D-Fructose 6-phosphate; Formaldehyde; Fe2+; Ferric 2,3-dihydroxybenzoylserine; Enterochelin; Fe-enterobactin; Formamide; D-Fructose; Fumarate; Sn-Glycero-3-phosphocholine; Sn-Glycero-3-phosphoethanolamine; Glycerophosphoglycerol; Sn-Glycero-3-phospho-1-inositol; Glycerophosphoserine; D-Glucose 6-phosphate; Alpha-D-Galactose 1-phosphate; D-Galactose; Beta D-Galactose; Galactitol; D-Glucosamine 6-phosphate; Reduced glutathione; D-Gluconate; D-Glucuronate; Glycerol 3-phosphate; D-Glyceraldehyde; Glycine betaine; Glycerol 2-phosphate; Glycolate; Glycerol; 4-Amino-4-deoxy-L-arabinose modified core oligosaccharide lipid A (G. metallireducens, variant 1); Guanosine; Hydrogen peroxide; Guanine; Hydrogen sulfide; L-Histidine; L-Homoserine; 4-Hydroxyphenylacetate; Hydroquinone; Hypoxanthine; Hexanoate (n-C6:0); Taurine.

Boundary reactions, extracellular space, both ways: L-Isoleucine; Indole; Myo-Inositol; KDO(2)-lipid IV(A); Lactose; L-alanine-D-glutamate; L-alanine-L-glutamate; KDO(2)-lipid (A); Lipoate; L-Lactate; Laminaribiose; Laminarin (n=30 repeat units, beta -1,3 glc); Maltohexaose; Maltopentaose; Maltotetraose; D-Mannose 6-phosphate; D-Mannose; Melibiose; L-Methionine; D-Mannitol; Molybdate; Undecaprenyl diphosphate; Nitrous oxide; Nitrogen; Nicotinate; NMN; Nitrite; UMP; N Ribosylnicotinamide C11H15N2O5; Nitrate; Nitric oxide; Uridine; Oxaloacetate; Octanoate (n-C8:0); Phenylacetaldehyde; Phenylacetic acid; (R)-Pantothenate; Propionate (n-C3:0); Phenylpropanoate; L-Prolinylglycine; Putrescine; Pyridoxamine; Pyruvate; Quinate; Sulfate; L-Tryptophan; L-Tyrosine; L-Valine; Raffinose; Spermidine; Thiocyanate; UDPgalactose; Urea; D-Ribose; Salmochelin-S4-Fe-III; Salmochelin-S4; Sulfite; Sulfur; Sucrose; D-tartrate; Tetrathionate; Thiamin; Thymidine; Trimethylamine; Trimethylamine N-oxide; Toluene; Trehalose; Thiosulfate; Tetradecenoate (n-C14:1); Undecaprenyl phosphate; Uracil; Xanthine; Xanthosine.

Boundary reactions, cytosol, leaves the system: 2-Octaprenyl-6-hydroxyphenol; P-Cresol; 4-Hydroxy-benzyl alcohol; 5'-deoxyribose; Bis-molybdopterin guanine dinucleotide; Heme O; 4-hydroxy-5-methyl-3(2H)-furanone; Lipoate (protein bound); Siroheme.